Limonene and pinene degradation in Dietzia cercidiphylli
Subsystem of 498199.7 (emmamglass/ProbioticsAndWomensHealth), a genome-scale metabolic model of Dietzia cercidiphylli. It holds 11 reactions and 38 genes.
The model file names no subsystems; reactions are grouped by the subsystem or pathway that their identifiers have in BiGG, VMH, KEGG or MetaCyc, so a group may be only a fragment of its pathway.
Gene identifiers with a prefix, such as dpc:A6048_04065, appear to be sequence matches in KEGG and can belong to other species.

1. cis-2-Methyl-5-isopropylhexa-2,5-dienoyl-CoA hydro-lyase (rxn04274_c), EC 4.2.1.17
   cis-2-Methyl-5-isopropylhexa-2,5-dienoyl-CoA + H2O <=> 3-Hydroxy-2,6-dimethyl-5-methylene-heptanoyl-CoA  (cytosol)
   Genes: dpc:A6048_04065 or dpc:A6048_03390 or ngv:CDO52_01700 or dpc:A6048_17355 or dpc:A6048_03870 or diz:CT688_13335 or dpc:A6048_02655 or diz:CT688_03230 or dpc:A6048_03245 or diz:CT688_00835 or diz:CT688_16800 or dpc:A6048_12485 or dpc:A6048_11680 or diz:CT688_00840 or dpc:A6048_03785

2. trans-2-Methyl-5-isopropylhexa-2,5-dienoyl-CoA hydro-lyase (rxn04275_c), EC 4.2.1.17
   trans-2-Methyl-5-isopropylhexa-2,5-dienoyl-CoA + H2O <=> 3-Hydroxy-2,6-dimethyl-5-methylene-heptanoyl-CoA  (cytosol)
   Genes: dpc:A6048_04065 or dpc:A6048_03390 or ngv:CDO52_01700 or dpc:A6048_17355 or dpc:A6048_03870 or diz:CT688_13335 or dpc:A6048_02655 or diz:CT688_03230 or dpc:A6048_03245 or diz:CT688_00835 or diz:CT688_16800 or dpc:A6048_12485 or dpc:A6048_11680 or diz:CT688_00840 or dpc:A6048_03785

3. limonene,NADPH:oxygen oxidoreductase (rxn16230_c), EC 1.14.13.107
   (+)-Limonene + NADPH + O2 + H+ => Limonene oxide + H2O + NADP  (cytosol)
   Genes: rli:RLO149_c005640 or mthn:4412656_02907 or src:M271_44285 or ntd:EGO55_04790 or mmm:W7S_02200

4. (S)-limonene,NADH:oxygen oxidoreductase (rxn16222_c), EC 1.14.13.107
   Limonene + NADH + O2 + H+ => (4S)-Limonene-1,2-epoxide + H2O + NAD  (cytosol)
   Genes: rli:RLO149_c005640 or mthn:4412656_02907 or src:M271_44285 or ntd:EGO55_04790 or mmm:W7S_02200

5. Limonene 1,2-Monooxygenase (rxn04264_c), EC 1.14.13.107
   NADH + O2 + H+ + (+)-Limonene => H2O + NAD + Limonene oxide  (cytosol)
   Genes: rli:RLO149_c005640 or mthn:4412656_02907 or src:M271_44285 or ntd:EGO55_04790 or mmm:W7S_02200

6. (S)-limonene,NADPH:oxygen oxidoreductase (rxn16226_c), EC 1.14.13.107
   NADPH + O2 + H+ + Limonene => H2O + NADP + (4S)-Limonene-1,2-epoxide  (cytosol)
   Genes: rli:RLO149_c005640 or mthn:4412656_02907 or src:M271_44285 or ntd:EGO55_04790 or mmm:W7S_02200

7. 4-isopropenyl-7-methyloxepan-2-one lactonohydrolase (rxn14136_c), EC 3.1.1.83
   (4S,7R)-4-Isopropenyl-7-methyl-2-oxo-oxepanone + H2O => (3S)-6-Hydroxy-3-isopropenyl-heptanoate + H+  (cytosol)
   Genes: dpc:A6048_10825 or diz:CT688_03090 or kphy:AOZ06_24390 or pmob:HG718_09215 or brc:BCCGELA001_30945 or slx:SLAV_32710 or cfus:CYFUS_004828 or pbr:PB2503_06407

8. Perillyl-alcohol:NAD+ oxidoreductase (rxn02772_c), EC 1.1.1.144
   Perillyl alcohol + NAD <=> Perillaldehyde + NADH + H+  (cytosol)
   Genes: ag:AAC25032

9. Aldehyde:NAD+ oxidoreductase (rxn04234_c), EC 1.2.1.3
   Perillaldehyde + H2O + NAD <=> Perillic acid + NADH + 2 H+  (cytosol)
   Genes: sld:T261_0279 or dpc:A6048_04870 or diz:CT688_14905 or gav:C5O27_07060 or dpc:A6048_12615 or cad:Curi_c27520

10. limonene-1,2-epoxide hydrolase (rxn16224_c), EC 3.3.2.8
   (1R,2R,4S)-1-methyl-4-(prop-1-en-2-yl)cyclohexane-1,2-diol => H2O + (4S)-Limonene-1,2-epoxide  (cytosol)
   Genes: dit:C3V38_09605 or hbc:AEM38_06560 or dpc:A6048_14345

11. limonene-1,2-epoxide hydrolase (rxn04034_c), EC 3.3.2.8
   Limonene-1,2-diol => Limonene oxide + H2O  (cytosol)
   Genes: dit:C3V38_09605 or hbc:AEM38_06560 or dpc:A6048_14345